# Photosynthesis > photophosphorylation > photosystem II > repair and reassembly cycle

Organism: Marchantia polymorpha
Source: MapMan bin assignment (PLAZA 5.0)

Photosynthesis > photophosphorylation > photosystem II > repair and reassembly cycle > protease (FtsH1/5) (1):
Mapoly0105s0038

Photosynthesis > photophosphorylation > photosystem II > repair and reassembly cycle > protease (FtsH2/8) (1):
- Mapoly0169s0024

Photosynthesis > photophosphorylation > photosystem II > repair and reassembly cycle > stabilizing factor (ELIP) (27):
Mapoly0004s0074 Mapoly0004s0075 Mapoly0004s0163 Mapoly0004s0164 Mapoly0021s0018 Mapoly0041s0136 Mapoly0041s0137 Mapoly0041s0138 Mapoly0041s0139 Mapoly0041s0141 Mapoly0041s0142 Mapoly0041s0143 Mapoly0041s0144 Mapoly0041s0145 Mapoly0047s0106 Mapoly0047s0108 Mapoly0050s0051 Mapoly0050s0052 Mapoly0050s0053 Mapoly0058s0013 Mapoly0091s0078 Mapoly0091s0079 Mapoly0091s0080 Mapoly0091s0081 Mapoly0278s0004
Mapoly0278s0005 Mapoly0278s0006

Photosynthesis > photophosphorylation > photosystem II > repair and reassembly cycle > repair factor (PPL1) (1):
- Mapoly0040s0096

Photosynthesis > photophosphorylation > photosystem II > repair and reassembly cycle > photoprotective factor (MPH1) (1):
Mapoly0116s0014

Photosynthesis > photophosphorylation > photosystem II > repair and reassembly cycle > assembly factor (HHL1) (1):
Mapoly0101s0039

Photosynthesis > photophosphorylation > photosystem II > repair and reassembly cycle > assembly factor (MET1) (1):
- Mapoly0020s0152

Photosynthesis > photophosphorylation > photosystem II > repair and reassembly cycle > assembly factor (CYP38) (1):
Mapoly0001s0360

Photosynthesis > photophosphorylation > photosystem II > repair and reassembly cycle > assembly factor (LQY1) (1):
- Mapoly0005s0157

Identifier: 1.1.1.4
Parent bin: Photosynthesis > photophosphorylation > photosystem II
Child terms with annotated genes: Photosynthesis > photophosphorylation > photosystem II > repair and reassembly cycle > protease (FtsH1/5) (1); Photosynthesis > photophosphorylation > photosystem II > repair and reassembly cycle > protease (FtsH2/8) (1); Photosynthesis > photophosphorylation > photosystem II > repair and reassembly cycle > stabilizing factor (ELIP) (27); Photosynthesis > photophosphorylation > photosystem II > repair and reassembly cycle > repair factor (PPL1) (1); Photosynthesis > photophosphorylation > photosystem II > repair and reassembly cycle > photoprotective factor (MPH1) (1); Photosynthesis > photophosphorylation > photosystem II > repair and reassembly cycle > assembly factor (HHL1) (1); Photosynthesis > photophosphorylation > photosystem II > repair and reassembly cycle > assembly factor (MET1) (1); Photosynthesis > photophosphorylation > photosystem II > repair and reassembly cycle > assembly factor (CYP38) (1); Photosynthesis > photophosphorylation > photosystem II > repair and reassembly cycle > assembly factor (LQY1) (1)
